Squalene and cholesterol synthesis in Enterococcus faecalis ERR2230123
Subsystem of AGORA2 Enterococcus faecalis ERR2230123, a genome-scale metabolic model of Enterococcus faecalis ERR2230123, version 2.01. It holds 5 reactions and 5 genes.

1. Hydroxymethylglutaryl CoA synthase (HMGCOAS), EC 2.3.3.10
   CoA + H+ + Hydroxymethylglutaryl-CoA <=> Acetoacetyl-CoA + Acetyl-CoA + H2O  (cytosol)
   Genes: ERR2230123.contigs.RAST.CDS.413

2. Mevalonate Kinase (ATP) Cytosol (MEVK1c)
   ATP + (R)-mevalonate => (R)-5-phosphonatomevalonate(3-) + ADP + H+  (cytosol)
   Genes: ERR2230123.contigs.RAST.CDS.589

3. Phosphomevalonate Kinase, Cytosol (PMEVKc)
   (R)-5-phosphonatomevalonate(3-) + ATP => (R)-5-Diphosphomevalonate + ADP  (cytosol)
   Genes: ERR2230123.contigs.RAST.CDS.587

4. Diphosphomevalonate Decarboxylase, Cytosol (DPMVDc)
   (R)-5-Diphosphomevalonate + ATP => ADP + CO2 + Isopentenyl diphosphate + phosphate  (cytosol)
   Genes: ERR2230123.contigs.RAST.CDS.588

5. Isopentenyl-Diphosphate D-Isomerase (IPDDI), EC 5.3.3.2
   Isopentenyl diphosphate <=> Dimethylallyl diphosphate  (cytosol)
   Genes: ERR2230123.contigs.RAST.CDS.586